D-ribose degradation in Photobacterium halotolerans

Class: Carbohydrate metabolism. Proteins placed by automatic annotation (unreviewed entries).

Sub-pathway: D-ribose 5-phosphate from beta-D-ribopyranose
Step 1 of 2: D-ribose pyranase (EC 5.4.99.62). Genes: rbsD (KY46_07290, A0A0F5VF47)
  beta-D-ribopyranose = beta-D-ribofuranose [RHEA:25432]
Step 2 of 2: ribokinase (EC 2.7.1.15). Genes: rbsK (KY46_07270, A0A0F5VED1)
  D-ribose + ATP = D-ribose 5-phosphate + ADP + H(+) [RHEA:13697]
